Pathway: Pyruvate metabolism - Sinorhizobium prairiense
KEGG pathway spre00620
Organism: Sinorhizobium prairiense (Prokaryotes > Bacteria > Alphaproteobacteria > Sinorhizobium)
Genes are placed on KEGG's reference pathway by orthology. The organism may not use every step.
Only part of this genome's gene assignments is listed here.
Class: Metabolism > Carbohydrate metabolism

Reactions
  Pyruvate + Thiamin diphosphate => 2-(alpha-Hydroxyethyl)thiamine diphosphate. Pyruvate + Thiamin diphosphate <=> 2-(alpha-Hydroxyethyl)thiamine diphosphate + CO2 (R00014, EC 1.2.4.1). Catalysed by pyruvate dehydrogenase E1 component subunit alpha: pdhA (N0Q91_10535).
  2-(alpha-Hydroxyethyl)thiamine diphosphate + Enzyme N6-(lipoyl)lysine <=> [Dihydrolipoyllysine-residue acetyltransferase] S-acetyldihydrolipoyllysine + Thiamin diphosphate (R03270, EC 1.2.4.1). Catalysed by pyruvate dehydrogenase E1 component subunit alpha: pdhA.
  [Dihydrolipoyllysine-residue acetyltransferase] S-acetyldihydrolipoyllysine <=> Acetyl-CoA + Enzyme N6-(dihydrolipoyl)lysine. Acetyl-CoA + Enzyme N6-(dihydrolipoyl)lysine <=> CoA + [Dihydrolipoyllysine-residue acetyltransferase] S-acetyldihydrolipoyllysine (R02569, EC 2.3.1.12). Catalysed by pyruvate dehydrogenase E2 component (dihydrolipoyllysine-residue acetyltransferase): N0Q91_10525.
  Enzyme N6-(dihydrolipoyl)lysine <=> Enzyme N6-(lipoyl)lysine. Enzyme N6-(dihydrolipoyl)lysine + NAD+ <=> Enzyme N6-(lipoyl)lysine + NADH + H+ (R07618, EC 1.8.1.4). Catalysed by dihydrolipoyl dehydrogenase: lpdA (N0Q91_02925), lpdA (N0Q91_10510), lpdA (N0Q91_19215).
  Pyruvate <=> Phosphoenolpyruvate. ATP + Pyruvate + Orthophosphate <=> AMP + Phosphoenolpyruvate + Diphosphate (R00206, EC 2.7.9.1). Catalysed by pyruvate, orthophosphate dikinase: ppdK (N0Q91_13245).
  Acetyl-CoA <=> Acetyl phosphate. Acetyl-CoA + Orthophosphate <=> CoA + Acetyl phosphate (R00230, EC 2.3.1.8). Catalysed by phosphate acetyltransferase: pta (N0Q91_30485).
  Oxaloacetate <=> (S)-Malate. (S)-Malate + NAD+ <=> Oxaloacetate + NADH + H+ (R00342, EC 1.1.1.37). Catalysed by malate dehydrogenase: mdh (N0Q91_19175).
  Phosphoenolpyruvate => Pyruvate. ATP + Pyruvate <=> ADP + Phosphoenolpyruvate (R00200, EC 2.7.1.40). Catalysed by pyruvate kinase: pyk (N0Q91_03705).
  Pyruvate => Oxaloacetate. ATP + Pyruvate + HCO3- <=> ADP + Orthophosphate + Oxaloacetate (R00344, EC 6.4.1.1). Catalysed by pyruvate carboxylase: pyc (N0Q91_18195).
  Acetyl-CoA => Malonyl-CoA. ATP + Acetyl-CoA + HCO3- <=> ADP + Orthophosphate + Malonyl-CoA (R00742, EC 6.4.1.2). Catalysed by acetyl-CoA carboxylase carboxyl transferase subunit beta: accD (N0Q91_17770); acetyl-CoA carboxylase biotin carboxyl carrier protein: accB (N0Q91_11170).
  Acetyl-CoA <=> Acetate. Acetyl-CoA + Propanoate <=> Acetate + Propanoyl-CoA (R00928, EC 2.8.3.1). Catalysed by propionate CoA-transferase: N0Q91_18085.
  Acetyl-CoA => alpha-Isopropylmalate. alpha-Isopropylmalate + CoA <=> Acetyl-CoA + 3-Methyl-2-oxobutanoic acid + H2O (R01213, EC 2.3.3.13). Catalysed by 2-isopropylmalate synthase: leuA (N0Q91_05530).
  Phosphoenolpyruvate => Pyruvate. Nucleoside triphosphate + Pyruvate <=> NDP + Phosphoenolpyruvate (R02320, EC 2.7.1.40). Catalysed by pyruvate kinase: pyk.
  Acetaldehyde <=> Acetate. Acetaldehyde + NADP+ + H2O <=> Acetate + NADPH + H+ (R00711, EC 1.2.1.-). Catalysed by aldehyde dehydrogenase: N0Q91_05655.

Modules complete in this genome
  Phosphate acetyltransferase-acetate kinase pathway, acetyl-CoA => acetate (M00579)
